Formaldehyde degradation in Acidithiobacillus ferrooxidans ATCC 23270

Class: One-carbon metabolism. Proteins placed by automatic annotation (unreviewed entries).

Sub-pathway: formate from formaldehyde (glutathione route)
Step 1 of 3: S-(hydroxymethyl)glutathione synthase (EC 4.4.1.22). Genes: gfa (AFE_0696, B7J5Z2)
  S-(hydroxymethyl)glutathione = glutathione + formaldehyde [RHEA:22488]
